Thiamine metabolism - Amphibacillus xylanus
KEGG pathway axl00730
Organism: Amphibacillus xylanus (Prokaryotes > Bacteria > Bacilli > Amphibacillus)
Projected from a reference pathway through KEGG orthologs, so not all of it need apply to this organism.
Class: Metabolism > Metabolism of cofactors and vitamins

Thiamine salvage pathway, HMP/HET => TMP (module M00899, complete in this genome):
1) 5-(2-Hydroxyethyl)-4-methylthiazole => 4-Methyl-5-(2-phosphooxyethyl)thiazole. ATP + 5-(2-Hydroxyethyl)-4-methylthiazole <=> ADP + 4-Methyl-5-(2-phosphooxyethyl)thiazole (R04448, EC 2.7.1.50). Catalysed by hydroxyethylthiazole kinase: thiM (AXY_03090).
2) New starting compound: 4-Amino-5-hydroxymethyl-2-methylpyrimidine => 4-Amino-2-methyl-5-(phosphooxymethyl)pyrimidine. ATP + 4-Amino-5-hydroxymethyl-2-methylpyrimidine <=> ADP + 4-Amino-2-methyl-5-(phosphooxymethyl)pyrimidine (R03471, EC 2.7.1.49). Catalysed by hydroxymethylpyrimidine/phosphomethylpyrimidine kinase: thiD (AXY_03080).
3) 4-Amino-2-methyl-5-(phosphooxymethyl)pyrimidine => 4-Amino-5-hydroxymethyl-2-methylpyrimidine diphosphate. ATP + 4-Amino-2-methyl-5-(phosphooxymethyl)pyrimidine <=> ADP + 4-Amino-5-hydroxymethyl-2-methylpyrimidine diphosphate (R04509, EC 2.7.4.7). Catalysed by hydroxymethylpyrimidine/phosphomethylpyrimidine kinase: thiD.
4) 4-Amino-5-hydroxymethyl-2-methylpyrimidine diphosphate + 4-Methyl-5-(2-phosphooxyethyl)thiazole => Thiamin monophosphate. 4-Amino-5-hydroxymethyl-2-methylpyrimidine diphosphate + 4-Methyl-5-(2-phosphooxyethyl)thiazole <=> Diphosphate + Thiamin monophosphate (R03223, EC 2.5.1.3). Catalysed by thiamine-phosphate pyrophosphorylase: thiE (AXY_03100).

Thiamine biosynthesis, archaea, AIR (+ NAD+) => TMP/TPP (module M00896, partly present):
1) Glycine + NAD+ => ADP-5-ethyl-4-methylthiazole-2-carboxylate. Reaction R12026. No gene is listed for this step.
2) ADP-5-ethyl-4-methylthiazole-2-carboxylate => 2-(2-Carboxy-4-methylthiazol-5-yl)ethyl phosphate. Reaction R10711. No gene is listed for this step.
3) New starting compound: Aminoimidazole ribotide => 4-Amino-2-methyl-5-(phosphooxymethyl)pyrimidine. Reaction R03472. No gene is listed for this step.
4) 4-Amino-2-methyl-5-(phosphooxymethyl)pyrimidine => 4-Amino-5-hydroxymethyl-2-methylpyrimidine diphosphate. Reaction R04509 (thiD), as in step 3 of module M00899.
5) 4-Amino-5-hydroxymethyl-2-methylpyrimidine diphosphate + 2-(2-Carboxy-4-methylthiazol-5-yl)ethyl phosphate => Thiamin monophosphate. 4-Amino-5-hydroxymethyl-2-methylpyrimidine diphosphate + 2-(2-Carboxy-4-methylthiazol-5-yl)ethyl phosphate <=> Thiamin monophosphate + Diphosphate + CO2 (R10712, EC 2.5.1.3). Catalysed by thiamine-phosphate pyrophosphorylase: thiE.
6) Thiamin monophosphate => Thiamin diphosphate. ATP + Thiamin monophosphate <=> ADP + Thiamin diphosphate (R00617, EC 2.7.4.16). Catalysed by thiamine-monophosphate kinase: thiL (AXY_03590).

Further reactions:
- Adenylyl-[sulfur-carrier protein] => Thiocarboxy-[sulfur-carrier protein]. [Enzyme]-S-sulfanylcysteine + Adenylyl-[sulfur-carrier protein] + Reduced acceptor <=> AMP + Thiocarboxy-[sulfur-carrier protein] + [Enzyme]-cysteine + Acceptor (R07461, EC 2.8.1.4). Catalysed by tRNA uracil 4-sulfurtransferase: thiI (AXY_09150).
- Thiamin monophosphate => Thiamine. Thiamin monophosphate + H2O <=> Thiamine + Orthophosphate (R02135, EC 3.1.3.100). Catalysed by ribosome biogenesis GTPase / thiamine phosphate phosphatase: rsgA (AXY_15420).
- Thiamine => Thiamin diphosphate. ATP + Thiamine <=> AMP + Thiamin diphosphate (R00619, EC 2.7.6.2). Catalysed by thiamine pyrophosphokinase: thiN (AXY_15400).
- Thiamin diphosphate => Thiamin monophosphate. Thiamin diphosphate + H2O <=> Thiamin monophosphate + Orthophosphate (R00615, EC 3.6.1.-). Catalysed by ribosome biogenesis GTPase / thiamine phosphate phosphatase: rsgA.
- Thiamin diphosphate => Thiamin triphosphate. Thiamin diphosphate + ADP <=> Thiamin triphosphate + AMP (R11319, EC 2.7.4.3). Catalysed by adenylate kinase: adk (AXY_01440).
- Thiamine => 4-Amino-5-hydroxymethyl-2-methylpyrimidine + 5-(2-Hydroxyethyl)-4-methylthiazole. Thiamine + H2O <=> 4-Amino-5-hydroxymethyl-2-methylpyrimidine + 5-(2-Hydroxyethyl)-4-methylthiazole + H+ (R02133, EC 3.5.99.2). Catalysed by thiaminase (transcriptional activator TenA): tenA (AXY_04970).
- 4-Amino-5-aminomethyl-2-methylpyrimidine => 4-Amino-5-hydroxymethyl-2-methylpyrimidine. 4-Amino-5-aminomethyl-2-methylpyrimidine + H2O <=> 4-Amino-5-hydroxymethyl-2-methylpyrimidine + Ammonia (R09993, EC 3.5.99.2). Catalysed by thiaminase (transcriptional activator TenA): tenA.
- [Enzyme]-cysteine + L-Cysteine => [Enzyme]-S-sulfanylcysteine. [Enzyme]-cysteine + L-Cysteine <=> [Enzyme]-S-sulfanylcysteine + L-Alanine (R07460, EC 2.8.1.7). Catalysed by cysteine desulfurase: iscS (AXY_09140), iscS (AXY_10590).

Modules complete in this genome:
- Thiamine salvage pathway, HMP/HET => TMP (M00899)
